Isoprenoid biosynthesis in Sulfidibacter corallicola M133

Genome GCF_017498545.1 (Acidobacteriota); 13 of 18 orthologous groups present.

- GlpA, Glycerol-3-phosphate dehydrogenase (COG0578; EC 1.1.5.3): J3U87_RS27055 (WP_237378909.1, 571 aa)
- GpsA, Glycerol-3-phosphate dehydrogenase (COG0240; EC 1.1.1.94): J3U87_RS19720 (WP_272932514.1, 338 aa)
- PksG, 3-hydroxy-3-methylglutaryl CoA synthase (COG3425; EC 2.3.3.10): J3U87_RS24925 (WP_237378499.1, 432 aa)
- HMG1, Hydroxymethylglutaryl-CoA reductase (COG1257; EC 1.1.1.34): J3U87_RS32940 (WP_237380113.1, 512 aa)
- Idi, Isopentenyldiphosphate isomerase (COG1443; EC 5.3.3.2): J3U87_RS07370 (WP_237382393.1, 193 aa)
- LldD, Isopentenyl-diphosphate delta-isomerase (COG1304; EC 5.3.3.2): J3U87_RS21530 (WP_237377840.1, 374 aa)
- Dxr, 1-deoxy-D-xylulose 5-phosphate reductoisomerase (COG0743; EC 1.1.1.267): J3U87_RS05675 (WP_237382064.1, 391 aa)
- IspA, Geranylgeranyl pyrophosphate synthase (COG0142; EC 2.5.1.10): J3U87_RS08290 (WP_237382571.1, 573 aa), J3U87_RS09605 (WP_237382826.1, 309 aa), J3U87_RS11845 (WP_237383249.1, 295 aa)
- IspD, 2-C-methyl-D-erythritol 4-phosphate cytidylyltransferase (COG1211; EC 2.7.7.60): J3U87_RS16750 (WP_237384201.1, 403 aa)
- IspE, 4-diphosphocytidyl-2-C-methyl-D-erythritol 2-phosphate synthase (COG1947; EC 2.7.1.148): J3U87_RS10860 (WP_237383060.1, 285 aa)
- IspF, 2-C-methyl-D-erythritol 2,4-cyclodiphosphate synthase (COG0245; EC 4.6.1.12): J3U87_RS16750 (WP_237384201.1, 403 aa)
- IspG, 4-hydroxy-3-methylbut-2-enyl diphosphate synthase IspG/GcpE (COG0821; EC 1.17.7.1;EC 1.17.7.3): J3U87_RS12015 (WP_237383280.1, 397 aa)
- IspH, 4-Hydroxy-3-methylbut-2-enyl diphosphate reductase IspH (COG0761; EC 1.17.7.4): J3U87_RS11830 (WP_237383246.1, 324 aa)
Not found in this genome: DAK1 (COG2376), GldA (COG0371), ERG12 (COG1577), ERG8 (COG3890), MVD1 (COG3407)
